GMP biosynthesis in Paraburkholderia lacunae

Class: Purine metabolism. Proteins placed by automatic annotation (unreviewed entries).

Sub-pathway: GMP from XMP (L-Gln route)
Step 1 of 1: GMP synthase (glutamine-hydrolyzing) (EC 6.3.5.2). Genes: guaA (DLM46_13035, A0A370NA87)
  XMP + L-glutamine + ATP + H2O = GMP + L-glutamate + AMP + diphosphate + 2 H(+) [RHEA:11680]
